stearate biosynthesis II (bacteria and plants)

Organism: Zea mays CML52
Source: MaizeGDB_E2P2_CML52 E2P2 pathway table (computationally predicted pathway/genome database)

Reaction steps:
1. a palmitoyl-[acp] + malonyl-CoA + H+ => a 3-oxooctadecanoyl-[acp] + CO2 + coenzyme A (EC 2.3.1.41; RXN-9632)
   enzyme: beta-ketoacyl-[acyl-carrier-protein] synthase I, encoded by Zm00019ab226040, Zm00019ab267820, Zm00019ab361330
2. a 3-oxooctadecanoyl-[acp] + NADPH + H+ => a (3R)-3-hydroxyoctadecanoyl-[acp] + NADP+ (EC 1.1.1.100; RXN-9633)
   no enzyme is linked to this step in the database
3. a (3R)-3-hydroxyoctadecanoyl-[acp] => a (2E)-octadec-2-enoyl-[acp] + H2O (EC 4.2.1.59; RXN-9634)
   no enzyme is linked to this step in the database
4. a (2E)-octadec-2-enoyl-[acp] + NADH + H+ => a stearoyl-[acp] + NAD+ (EC 1.3.1.9; RXN-9635)
   enzyme: enoyl-[acyl-carrier-protein] reductase (NADH), encoded by Zm00019ab028130, Zm00019ab033330, Zm00019ab166200, Zm00019ab296530
5. a stearoyl-[acp] + H2O => stearate + a soluble [acyl-carrier protein] + H+ (EC 3.1.2.14; RXN-9548)
   enzyme: oleoyl-[acyl-carrier-protein] hydrolase, encoded by Zm00019ab091800, Zm00019ab099500, Zm00019ab175570, Zm00019ab235860, Zm00019ab260160, Zm00019ab266340, Zm00019ab305990, Zm00019ab346050, Zm00019ab364840, Zm00019ab372580, Zm00019ab419470, Zm00019ab425610
6. stearate + coenzyme A + ATP => stearoyl-CoA + AMP + diphosphate (EC 6.2.1.3; RXN-16380)
   enzyme: long-chain-fatty-acid--CoA ligase, encoded by Zm00019ab080590, Zm00019ab080620, Zm00019ab090760, Zm00019ab115340, Zm00019ab143760, Zm00019ab147570, Zm00019ab148860, Zm00019ab185810, Zm00019ab186530, Zm00019ab190890, Zm00019ab191950, Zm00019ab191960, Zm00019ab352900, Zm00019ab364050, Zm00019ab375990, Zm00019ab391350, Zm00019ab394380, Zm00019ab397940, Zm00019ab403690, Zm00019ab420260

Genes (39): Zm00019ab226040, Zm00019ab267820, Zm00019ab361330, Zm00019ab028130, Zm00019ab033330, Zm00019ab166200, Zm00019ab296530, Zm00019ab091800, Zm00019ab099500, Zm00019ab175570, Zm00019ab235860, Zm00019ab260160, Zm00019ab266340, Zm00019ab305990, Zm00019ab346050, Zm00019ab364840, Zm00019ab372580, Zm00019ab419470, Zm00019ab425610, Zm00019ab080590, Zm00019ab080620, Zm00019ab090760, Zm00019ab115340, Zm00019ab143760, Zm00019ab147570, Zm00019ab148860, Zm00019ab185810, Zm00019ab186530, Zm00019ab190890, Zm00019ab191950, Zm00019ab191960, Zm00019ab352900, Zm00019ab364050, Zm00019ab375990, Zm00019ab391350, Zm00019ab394380, Zm00019ab397940, Zm00019ab403690, Zm00019ab420260

Identifier: PWY-5989
Synonyms: stearic acid biosynthesis
Pathway class: Stearate Biosynthesis
Linked pathways: a palmitoyl-[acp] -> palmitate biosynthesis II (bacteria and plants); palmitate -> palmitate biosynthesis II (bacteria and plants)
Evidence in the reference record: computational

Summary (from the reference record of this pathway):
Stearate is a saturated fatty acid that occurs in many animal and vegetable fats and oils. It is an important constituent of milk fats, lard, and cocoa and shea butters. Stearate was first described by Michel Eugene Chevreul in 1823, and its name comes from Greek for "hard fat", reflecting the fact that stearate forms a waxy solid. In plants elongation to stearate appears to continue via [acp]-bound intermediates, and stearoyl-[acp] has been detected in many species [PMID 4831331]. The elongation from palmitoyl-[acp] to stearoyl-[acp] is catalyzed by KASII (beta-ketoacyl-[acp] synthase II). Stearoyl-[acp] can be hydrolyzed by acyl-ACP thioesterase enzymes, in which case the free fatty acids are exported to the cytosol [PMID 7734968]. A second route involves acyl-ACP desaturase enzymes, which introduce a double bond in the 9 position of stearoyl-[acp] to generate oleoyl-[acp] (see oleate biosynthesis I (plants)). Since the activity of the desaturase enzymes is often very high, oleate is often the main product of intraplastidial fatty acid synthesis [PMID 8652653].
